Organism: Paenibacillus oryzisoli. Proteins placed by automatic annotation (unreviewed entries).

Member: N-acetylmuramic acid 6-phosphate etherase (EC 4.2.1.126). Genes: murQ (A8708_11405, A0A197ZYQ7), murQ (A8708_27580, A0A198AD48), murQ (A8708_19355, A0A198AGS2)
  N-acetyl-D-muramate 6-phosphate + H2O = N-acetyl-D-glucosamine 6-phosphate + (R)-lactate [RHEA:26410]

Pathway: N-acetylmuramate degradation (amino-sugar metabolism) in Paenibacillus oryzisoli.
